XMP biosynthesis via de novo pathway in Deinobacterium chartae

Class: Purine metabolism. Proteins placed by automatic annotation (unreviewed entries).

Sub-pathway: XMP from IMP
Step 1 of 1: IMP dehydrogenase (EC 1.1.1.205). Genes: guaB (HNR42_000749, A0A841I019)
  IMP + NAD(+) + H2O = XMP + NADH + H(+) [RHEA:11708]
